Protein homeostasis > ubiquitin-proteasome system > ubiquitin-fold protein conjugation > SUMO conjugation (sumoylation) > SUMO E3 ligase activities
Brachypodium distachyon, MapMan bin assignment (PLAZA 5.0)

Identifier: 19.2.2.2.4
Parent bin: Protein homeostasis > ubiquitin-proteasome system > ubiquitin-fold protein conjugation > SUMO conjugation (sumoylation)
Child terms with annotated genes: Protein homeostasis > ubiquitin-proteasome system > ubiquitin-fold protein conjugation > SUMO conjugation (sumoylation) > SUMO E3 ligase activities > E3 ligase (SIZ1) (4); Protein homeostasis > ubiquitin-proteasome system > ubiquitin-fold protein conjugation > SUMO conjugation (sumoylation) > SUMO E3 ligase activities > E3 ligase (HPY2/NSE2) (2)

Protein homeostasis > ubiquitin-proteasome system > ubiquitin-fold protein conjugation > SUMO conjugation (sumoylation) > SUMO E3 ligase activities > E3 ligase (SIZ1) (4):
LOC100825860 LOC100832769 LOC100839549 LOC100846799

Protein homeostasis > ubiquitin-proteasome system > ubiquitin-fold protein conjugation > SUMO conjugation (sumoylation) > SUMO E3 ligase activities > E3 ligase (HPY2/NSE2) (2):
LOC100823460 LOC100833784
